# Thiamine metabolism - Anoxybacillus sp. PDR2
KEGG pathway and00730
Organism: Anoxybacillus sp. PDR2 (Prokaryotes > Bacteria > Bacilli > Anoxybacillus)
Genes are placed on KEGG's reference pathway by orthology. The organism may not use every step.
Class: Metabolism > Metabolism of cofactors and vitamins

[Thiamine salvage pathway, HMP/HET => TMP (module M00899, complete in this genome)]
(1) 5-(2-Hydroxyethyl)-4-methylthiazole => 4-Methyl-5-(2-phosphooxyethyl)thiazole. ATP + 5-(2-Hydroxyethyl)-4-methylthiazole <=> ADP + 4-Methyl-5-(2-phosphooxyethyl)thiazole (R04448, EC 2.7.1.50). Catalysed by hydroxyethylthiazole kinase: thiM (GRQ40_10310).
(2) New starting compound: 4-Amino-5-hydroxymethyl-2-methylpyrimidine => 4-Amino-2-methyl-5-(phosphooxymethyl)pyrimidine. ATP + 4-Amino-5-hydroxymethyl-2-methylpyrimidine <=> ADP + 4-Amino-2-methyl-5-(phosphooxymethyl)pyrimidine (R03471, EC 2.7.1.49). Catalysed by hydroxymethylpyrimidine/phosphomethylpyrimidine kinase: thiD (GRQ40_10305).
(3) 4-Amino-2-methyl-5-(phosphooxymethyl)pyrimidine => 4-Amino-5-hydroxymethyl-2-methylpyrimidine diphosphate. ATP + 4-Amino-2-methyl-5-(phosphooxymethyl)pyrimidine <=> ADP + 4-Amino-5-hydroxymethyl-2-methylpyrimidine diphosphate (R04509, EC 2.7.4.7). Catalysed by hydroxymethylpyrimidine/phosphomethylpyrimidine kinase: thiD.
(4) 4-Amino-5-hydroxymethyl-2-methylpyrimidine diphosphate + 4-Methyl-5-(2-phosphooxyethyl)thiazole => Thiamin monophosphate. 4-Amino-5-hydroxymethyl-2-methylpyrimidine diphosphate + 4-Methyl-5-(2-phosphooxyethyl)thiazole <=> Diphosphate + Thiamin monophosphate (R03223, EC 2.5.1.3). Catalysed by thiamine-phosphate pyrophosphorylase: GRQ40_10300.

[Thiamine biosynthesis, prokaryotes, AIR (+ DXP/glycine) => TMP/TPP (module M00895, partly present)]
(1) Sulfur-carrier protein => Adenylyl-[sulfur-carrier protein]. Sulfur-carrier protein + ATP <=> Adenylyl-[sulfur-carrier protein] + Diphosphate (R07459, EC 2.7.7.73). Catalysed by sulfur carrier protein ThiS adenylyltransferase: GRQ40_03595.
(2) Adenylyl-[sulfur-carrier protein] => Thiocarboxy-[sulfur-carrier protein]. [Enzyme]-S-sulfanylcysteine + Adenylyl-[sulfur-carrier protein] + Reduced acceptor <=> AMP + Thiocarboxy-[sulfur-carrier protein] + [Enzyme]-cysteine + Acceptor (R07461, EC 2.8.1.4). Catalysed by tRNA uracil 4-sulfurtransferase: thiI (GRQ40_14700).
(3) New starting compound: Glycine => Iminoglycine. Glycine + Oxygen <=> Iminoglycine + Hydrogen peroxide (R07463, EC 1.4.3.19). Catalysed by glycine oxidase: thiO (GRQ40_03580).
(4) 1-Deoxy-D-xylulose 5-phosphate + Iminoglycine + Thiocarboxy-[sulfur-carrier protein] => 2-[(2R,5Z)-2-Carboxy-4-methylthiazol-5(2H)-ylidene]ethyl phosphate. 1-Deoxy-D-xylulose 5-phosphate + Iminoglycine + Thiocarboxy-[sulfur-carrier protein] <=> 2-[(2R,5Z)-2-Carboxy-4-methylthiazol-5(2H)-ylidene]ethyl phosphate + Sulfur-carrier protein + 2 H2O (R10247, EC 2.8.1.10). Catalysed by thiazole synthase: GRQ40_03590.
(5) 2-[(2R,5Z)-2-Carboxy-4-methylthiazol-5(2H)-ylidene]ethyl phosphate <=> 2-(2-Carboxy-4-methylthiazol-5-yl)ethyl phosphate (R09977, EC 5.3.99.10). Catalysed by thiazole tautomerase (transcriptional regulator TenI): tenI (GRQ40_03575).
(6) New starting compound: Aminoimidazole ribotide => 4-Amino-2-methyl-5-(phosphooxymethyl)pyrimidine. Aminoimidazole ribotide + S-Adenosyl-L-methionine <=> 4-Amino-2-methyl-5-(phosphooxymethyl)pyrimidine + 5'-Deoxyadenosine + L-Methionine + Formate + CO (R03472, EC 4.1.99.17). Catalysed by phosphomethylpyrimidine synthase: thiC (GRQ40_02385).
(7) 4-Amino-2-methyl-5-(phosphooxymethyl)pyrimidine => 4-Amino-5-hydroxymethyl-2-methylpyrimidine diphosphate. Reaction R04509 (thiD), as in step 3 of module M00899.
(8) 4-Amino-5-hydroxymethyl-2-methylpyrimidine diphosphate + 2-(2-Carboxy-4-methylthiazol-5-yl)ethyl phosphate => Thiamin monophosphate. 4-Amino-5-hydroxymethyl-2-methylpyrimidine diphosphate + 2-(2-Carboxy-4-methylthiazol-5-yl)ethyl phosphate <=> Thiamin monophosphate + Diphosphate + CO2 (R10712, EC 2.5.1.3). Catalysed by thiamine-phosphate pyrophosphorylase: GRQ40_10300.
(9) Thiamin monophosphate => Thiamin diphosphate. Reaction R00617. No gene is listed for this step.

[Further reactions]
- Thiamin monophosphate => Thiamine. Thiamin monophosphate + H2O <=> Thiamine + Orthophosphate (R02135, EC 3.1.3.100). Catalysed by ribosome biogenesis GTPase / thiamine phosphate phosphatase: rsgA (GRQ40_06455).
- Thiamine => Thiamin diphosphate. ATP + Thiamine <=> AMP + Thiamin diphosphate (R00619, EC 2.7.6.2). Catalysed by thiamine pyrophosphokinase: GRQ40_06465.
- Thiamin diphosphate => Thiamin monophosphate. Thiamin diphosphate + H2O <=> Thiamin monophosphate + Orthophosphate (R00615, EC 3.6.1.-). Catalysed by ribosome biogenesis GTPase / thiamine phosphate phosphatase: rsgA.
- Thiamin diphosphate => Thiamin triphosphate. Thiamin diphosphate + ADP <=> Thiamin triphosphate + AMP (R11319, EC 2.7.4.3). Catalysed by adenylate kinase: GRQ40_00810.
- Thiamine => 4-Amino-5-hydroxymethyl-2-methylpyrimidine + 5-(2-Hydroxyethyl)-4-methylthiazole. Thiamine + H2O <=> 4-Amino-5-hydroxymethyl-2-methylpyrimidine + 5-(2-Hydroxyethyl)-4-methylthiazole + H+ (R02133, EC 3.5.99.2). Catalysed by thiaminase (transcriptional activator TenA): tenA (GRQ40_03555).
- 4-Amino-5-aminomethyl-2-methylpyrimidine => 4-Amino-5-hydroxymethyl-2-methylpyrimidine. 4-Amino-5-aminomethyl-2-methylpyrimidine + H2O <=> 4-Amino-5-hydroxymethyl-2-methylpyrimidine + Ammonia (R09993, EC 3.5.99.2). Catalysed by thiaminase (transcriptional activator TenA): tenA.
- D-Glyceraldehyde 3-phosphate + Pyruvate => 1-Deoxy-D-xylulose 5-phosphate. Pyruvate + D-Glyceraldehyde 3-phosphate <=> 1-Deoxy-D-xylulose 5-phosphate + CO2 (R05636, EC 2.2.1.7). Catalysed by 1-deoxy-D-xylulose-5-phosphate synthase: GRQ40_12690.
- [Enzyme]-cysteine + L-Cysteine => [Enzyme]-S-sulfanylcysteine. [Enzyme]-cysteine + L-Cysteine <=> [Enzyme]-S-sulfanylcysteine + L-Alanine (R07460, EC 2.8.1.7). Catalysed by cysteine desulfurase: GRQ40_13585, GRQ40_13765, GRQ40_14705.

[Modules complete in this genome]
- Thiamine salvage pathway, HMP/HET => TMP (M00899)
